Organism: Zea mays Il14H
Source: MaizeGDB_E2P2_Il14H E2P2 pathway table (computationally predicted pathway/genome database)

Steps:
1. 1-oleoyl-2-oleoyl-phosphatidylcholine + dioxygen + 2 ferrocytochrome b5 + 2 H+ => 1-linoleoyl-2-oleoyl-phosphatidylcholine + 2 H2O + 2 ferricytochrome b5 (EC 1.14.19.22)
   no enzyme is linked to this step in the database
2. 1-linoleoyl-2-oleoyl-phosphatidylcholine + dioxygen + 2 ferrocytochrome b5 + 2 H+ => 1-α-linolenoyl-2-oleoyl-phosphatidylcholine + 2 H2O + 2 ferricytochrome b5 (EC 1.14.19.25)
   no enzyme is linked to this step in the database
3. 1-α-linolenoyl-2-oleoyl-phosphatidylcholine + dioxygen + 2 ferrocytochrome b5 + 2 H+ => 1-α-linolenoyl-2-linoleoyl-phosphatidylcholine + 2 H2O + 2 ferricytochrome b5 (EC 1.14.19.22)
   no enzyme is linked to this step in the database
4. 1-oleoyl-2-oleoyl-phosphatidylcholine + dioxygen + 2 ferrocytochrome b5 + 2 H+ => 1-oleoyl-2-linoleoyl-phosphatidylcholine + 2 H2O + 2 ferricytochrome b5 (EC 1.14.19.22)
   no enzyme is linked to this step in the database
5. 1-oleoyl-2-linoleoyl-phosphatidylcholine + dioxygen + 2 ferrocytochrome b5 + 2 H+ => 1-linoleoyl-2-linoleoyl-phosphatidylcholine + 2 H2O + 2 ferricytochrome b5 (EC 1.14.19.22)
   no enzyme is linked to this step in the database
6. 1-linoleoyl-2-linoleoyl-phosphatidylcholine + dioxygen + 2 ferrocytochrome b5 + 2 H+ => 1-α-linolenoyl-2-linoleoyl-phosphatidylcholine + 2 H2O + 2 ferricytochrome b5 (EC 1.14.19.25)
   no enzyme is linked to this step in the database
7. 1-α-linolenoyl-2-linoleoyl-phosphatidylcholine + dioxygen + 2 ferrocytochrome b5 + 2 H+ => 1-α-linolenoyl-2-α-linolenoyl-phosphatidylcholine + 2 H2O + 2 ferricytochrome b5 (EC 1.14.19.25)
   no enzyme is linked to this step in the database
   follows step 3
8. 1-oleoyl-2-linoleoyl-phosphatidylcholine + dioxygen + 2 ferrocytochrome b5 + 2 H+ => 1-oleoyl-2-α-linolenoyl-phosphatidylcholine + 2 H2O + 2 ferricytochrome b5 (EC 1.14.19.25)
   no enzyme is linked to this step in the database
   follows step 4
9. 1-oleoyl-2-α-linolenoyl-phosphatidylcholine + dioxygen + 2 ferrocytochrome b5 + 2 H+ => 1-linoleoyl-2-α-linolenoyl-phosphatidylcholine + 2 H2O + 2 ferricytochrome b5 (EC 1.14.19.22)
   no enzyme is linked to this step in the database
10. 1-linoleoyl-2-oleoyl-phosphatidylcholine + dioxygen + 2 ferrocytochrome b5 + 2 H+ => 1-linoleoyl-2-linoleoyl-phosphatidylcholine + 2 H2O + 2 ferricytochrome b5 (EC 1.14.19.22)
   no enzyme is linked to this step in the database
   follows step 1
11. 1-linoleoyl-2-linoleoyl-phosphatidylcholine + dioxygen + 2 ferrocytochrome b5 + 2 H+ => 1-linoleoyl-2-α-linolenoyl-phosphatidylcholine + 2 H2O + 2 ferricytochrome b5 (EC 1.14.19.25)
   no enzyme is linked to this step in the database
   follows step 5
12. 1-linoleoyl-2-α-linolenoyl-phosphatidylcholine + dioxygen + 2 ferrocytochrome b5 + 2 H+ => 1-α-linolenoyl-2-α-linolenoyl-phosphatidylcholine + 2 H2O + 2 ferricytochrome b5 (EC 1.14.19.25)
   no enzyme is linked to this step in the database
   follows step 9
13. 1-oleoyl-2-palmitoyl-phosphatidylglycerol + dioxygen + 2 reduced ferredoxin [iron-sulfur] cluster + 2 H+ => 1-linoleoyl-2-palmitoyl-phosphatidylglycerol + 2 H2O + 2 oxidized ferredoxin [iron-sulfur] cluster (EC 1.14.19.23)
   no enzyme is linked to this step in the database
14. 1-linoleoyl-2-palmitoyl-phosphatidylglycerol + dioxygen + 2 reduced ferredoxin [iron-sulfur] cluster + 2 H+ => 1-α-linolenoyl-2-palmitoyl-phosphatidylglycerol + 2 H2O + 2 oxidized ferredoxin [iron-sulfur] cluster (EC 1.14.19.35)
   no enzyme is linked to this step in the database
15. 1-α-linolenoyl-2-palmitoyl-phosphatidylglycerol + dioxygen + 2 reduced ferredoxin [iron-sulfur] cluster + 2 H+ => 1-α-linolenoyl-2-(3E)-hexadecenoyl-phosphatidylglycerol + 2 H2O + 2 oxidized ferredoxin [iron-sulfur] cluster (EC 1.14.19.43)
   no enzyme is linked to this step in the database
16. 1-oleoyl-2-palmitoyl-phosphatidylglycerol + dioxygen + 2 reduced ferredoxin [iron-sulfur] cluster + 2 H+ => 1-oleoyl-2-(3E)-hexadecenoyl-phosphatidylglycerol + 2 H2O + 2 oxidized ferredoxin [iron-sulfur] cluster (EC 1.14.19.43)
   enzyme: palmitoyl-[glycerolipid] 3-(E)-desaturase, encoded by Zm00028ab424170, Zm00028ab424210
17. 1-oleoyl-2-(3E)-hexadecenoyl-phosphatidylglycerol + dioxygen + 2 reduced ferredoxin [iron-sulfur] cluster + 2 H+ => 1-linoleoyl-2-(3E)-hexadecenoyl-phosphatidylglycerol + 2 H2O + 2 oxidized ferredoxin [iron-sulfur] cluster (EC 1.14.19.23)
   enzyme: acyl-lipid (n+3)-(Z)-desaturase (ferredoxin), encoded by Zm00028ab041760
18. 1-linoleoyl-2-palmitoyl-phosphatidylglycerol + dioxygen + 2 reduced ferredoxin [iron-sulfur] cluster + 2 H+ => 1-linoleoyl-2-(3E)-hexadecenoyl-phosphatidylglycerol + 2 H2O + 2 oxidized ferredoxin [iron-sulfur] cluster (EC 1.14.19.43)
   no enzyme is linked to this step in the database
   follows step 13
19. 1-linoleoyl-2-(3E)-hexadecenoyl-phosphatidylglycerol + dioxygen + 2 reduced ferredoxin [iron-sulfur] cluster + 2 H+ => 1-α-linolenoyl-2-(3E)-hexadecenoyl-phosphatidylglycerol + 2 H2O + 2 oxidized ferredoxin [iron-sulfur] cluster (EC 1.14.19.35)
   enzyme: sn-2 acyl-lipid omega-3 desaturase (ferredoxin), encoded by Zm00028ab013660, Zm00028ab114180, Zm00028ab407190
   follows step 17
20. 1-palmitoyl-2-oleoyl-phosphatidylcholine + dioxygen + 2 ferrocytochrome b5 + 2 H+ => 1-palmitoyl-2-linoleoyl-phosphatidylcholine + 2 H2O + 2 ferricytochrome b5 (EC 1.14.19.22)
   no enzyme is linked to this step in the database
21. 1-palmitoyl-2-linoleoyl-phosphatidylcholine + dioxygen + 2 ferrocytochrome b5 + 2 H+ => 1-palmitoyl-2-α-linolenoyl-phosphatidylcholine + 2 H2O + 2 ferricytochrome b5 (EC 1.14.19.25)
   no enzyme is linked to this step in the database

Genes (6): Zm00028ab424170, Zm00028ab424210, Zm00028ab041760, Zm00028ab013660, Zm00028ab114180, Zm00028ab407190

This is the pathway phospholipid desaturation

Identifier: PWY-762
Synonyms: fatty acid desaturation; polyunsaturated phospholipid biosynthesis
Pathway class: Phospholipid Biosynthesis
Evidence in the reference record: experimental
References: PMID 10677432

Summary (from the reference record of this pathway):
Fatty acids constitute a major component of plant membranes in the form of glycerolipids, mainly phosphoglycerolipids and glycosylglycerolipids. The majority of them have C16 or C18 carbon chains and are attached to the sn-1 and sn-2 positions of the glycerol backbone. In Arabidopsis, the major fatty acids are C16:0, C16:1, C16:2, C16:3, C18:1, C18:2, and C18:3. Unsaturated fatty acids are significant to membrane functions such as photosynthesis and cold tolerance. C16:3 and C18:3 together make up more than 90% of the fatty acid content of monogalactosyldiacylglycerol (MGDG), a major glycosylglycerolipid of leaf chloroplast membranes. C18:1 is desaturated from C18:0 in the form of stearoyl-ACP (oleate biosynthesis I (plants)) and is subsequently incorporated into glycerolipids. The rest of the unsaturated fatty acids, C16:1, C16:2, C16:3, C18:2 and C18:3, on the other hand, are desaturated from C16:0 or C18:1 after C16:0 and C18:1 are incorporated into glycerolipids. These latter desaturation processes are catalyzed by membrane-bound fatty acid desaturases, and occur in chloroplasts and ER. Fatty acid desaturation is best studied in Arabidopsis using desaturase mutants. The desaturation of phosphatidylglycerol occurs in the chloroplast, and the desaturation of phosphatidylcholine occurs in the ER. Note that desaturation occurs on both sn-1 and sn-2 acyl chains, and that the order of the desaturation steps on one chain versus the other is not known. Here, all the possible steps are presented.
